# Protein translocation > nucleus > nucleocytoplasmic transport > cargo receptor activities > import karyopherin (IMB1)

Organism: Musa acuminata
Source: MapMan bin assignment (PLAZA 5.0)

Genes assigned to this bin (5):
Ma03_g26410 Ma08_g01740 Ma10_g05230 Ma01_g23270 Ma05_g30450

Identifier: 23.5.1.2.2
Parent bin: Protein translocation > nucleus > nucleocytoplasmic transport > cargo receptor activities
